Reactions with no subsystem in Virgibacillus subterraneus CGMCC 1 7734
Subsystem of EMBL GEMs Virgibacillus subterraneus CGMCC 1 7734, a genome-scale metabolic model of Virgibacillus subterraneus CGMCC 1 7734. It holds 29 reactions and 21 genes.

- Nicotinamide adenine dinucleotide + 1-Propanol ⇌ H+ + Nicotinamide adenine dinucleotide - reduced + Propanal in the cytosol. Alcohol dehydrogenase (propanol) (EC 1.1.1.202), encoded by WP_092506228.1.
- Nicotinamide adenine dinucleotide phosphate + Butanol → Butanal + H+ + Nicotinamide adenine dinucleotide phosphate - reduced in the cytosol. Alcohol dehydrogenase (butanol) NADP depnedent (EC 1.1.1, 1.1.1.-, 1.1.1.1), encoded by WP_092506228.1.
- L-Glutamate + Mercaptopyruvate → 2-Oxoglutarate + L-Cysteine in the cytosol. Cysteine transaminase irreversible (EC 2.6.1.3), no gene assigned.
- L-Cysteine + H+ + Nicotinamide adenine dinucleotide phosphate - reduced → L-Alanine + Hydrogen sulfide + Nicotinamide adenine dinucleotide phosphate in the cytosol. Cysteine lyase (nadph), encoded by WP_092501635.1.
- 0.000215957 10-Formyltetrahydrofolate + 0.497466 L-Alanine + 0.000215957 S-Adenosyl-L-methionine + 0.286451 L-Arginine + 0.233442 L-Asparagine + 0.233442 L-Aspartate + 52.4155 ATP + 0.00504062 Calcium + 0.00504062 Chloride + 0.000557809 Coenzyme A + 9.68419e-05 Co2+ + 0.129292 CTP + 0.000686609 Cu2+ + 0.0886878 L-Cysteine + 0.0253397 DATP + 0.0261638 DCTP + 0.0261638 DGTP + 0.0253397 DTTP + 0.000215957 Flavin adenine dinucleotide oxidized + 0.00650293 Fe2+ + 0.00756142 Fe3+ + 0.254849 L-Glutamine + 0.254849 L-Glutamate + 0.59329 Glycine + 0.208303 GTP + 47.0666 H2O + 0.0917461 L-Histidine + 0.281354 L-Isoleucine + 0.189029 Potassium + 0.436303 L-Leucine + 0.332324 L-Lysine + 0.148832 L-Methionine + 0.00840103 Magnesium + 0.000215957 5,10-Methylenetetrahydrofolate + 0.000669178 Mn2+ + 9.68419e-05 Menaquinol 8 + 0.00177318 Nicotinamide adenine dinucleotide + 0.000432883 Nicotinamide adenine dinucleotide phosphate + 0.179414 L-Phenylalanine + 0.214074 L-Proline + 0.000215957 Pyridoxal 5'-phosphate + 0.000215957 Riboflavin + 0.208977 L-Serine + 0.004201 Sulfate + 0.000215957 5,6,7,8-Tetrahydrofolate + 0.000215957 Thiamine diphosphate + 0.245675 L-Threonine + 0.0550478 L-Tryptophan + 0.133541 L-Tyrosine + 0.0968419 Undecaprenyl-diphospho-N-acetylmuramoyl-(N-acetylglucosamine)-L-ala-D-glu-meso-2,6-diaminopimeloyl-D-ala-D-ala + 0.139553 UTP + 0.409798 L-Valine + 0.000330231 Zinc → 52.2462 ADP + 52.2462 H+ + 52.242 Phosphate + 0.749462 Diphosphate in the cytosol. Biomass reaction, no gene assigned.
- 2 Reduced glutathione + S-Sulfo-L-cysteine ⇌ L-Cysteine + Oxidized glutathione + H+ + Sulfite in the cytosol. SCYSSL, no gene assigned.
- L-Cysteine + O-Succinyl-L-homoserine → H+ + Succinate + L Cystathionine in the cytosol. O succinylhomoserine lyase  L cysteine, encoded by WP_092506499.1.
- H2O + L Cystathionine → 2-Oxobutanoate + L-Cysteine + Ammonium in the cytosol. Cystathionine g lyase, encoded by WP_092502177.1.
- H2O + L Cystathionine → L-Homocysteine + Ammonium + Pyruvate in the cytosol. Cystathionine b lyase, encoded by WP_092506501.1.
- (S)-3-Hydroxydodecanoyl-CoA ⇌ H2O + Trans Dodec 2 enoyl CoA in the cytosol. 3 hydroxyacyl CoA dehydratase  3 hydroxydodecanoyl CoA, encoded by WP_092503612.1 or WP_092504905.1.
- Reduced FMN + Nicotinamide adenine dinucleotide phosphate → FMN + H+ + Nicotinamide adenine dinucleotide phosphate - reduced in the cytosol. NAD(P)H-flavin oxidoreductase (EC 1.5.1.39), encoded by WP_092506234.1.
- Oxidized glutathione + 2 H2O ⇌ 2 Reduced glutathione + Hydrogen peroxide in the extracellular space. Glutathione peroxidase, encoded by WP_092494250.1.
- Acetoacetyl-CoA + H+ + Nicotinamide adenine dinucleotide - reduced ⇌ Nicotinamide adenine dinucleotide + S 3 Hydroxybutyryl CoA in the cytosol. 3 hydroxyacyl CoA dehydrogenase  acetoacetyl CoA, encoded by WP_092491426.1 or WP_092503236.1.
- S 3 Hydroxybutyryl CoA ⇌ Crotonoyl-CoA + H2O in the cytosol. 3 hydroxyacyl CoA dehydratase  3 hydroxybutanoyl CoA, encoded by WP_092503612.1 or WP_092504905.1.
- 4-Hydroxy-2-oxopentanoate → Acetaldehyde + Pyruvate in the cytosol. HOPNTAL3 (EC 4.1.3.39), no gene assigned.
- 5-Formamido-1-(5-phospho-D-ribosyl)imidazole-4-carboxamide → H2O + IMP in the cytosol. IMP cyclohydrolase (EC 3.5.4.10), encoded by WP_092505772.1.
- (S)-2-Acetolactate + H+ + Nicotinamide adenine dinucleotide phosphate - reduced → (R)-2,3-Dihydroxy-3-methylbutanoate + Nicotinamide adenine dinucleotide phosphate in the cytosol. Acetohydroxy acid isomeroreductase (EC 1.1.1.86), encoded by WP_092502758.1.
- 3-Oxohexanoyl-CoA + Coenzyme A → Acetyl-CoA + Butanoyl-CoA in the cytosol. 3-ketoacyl-CoA thiolase (EC 2.3.1.9), encoded by WP_092502917.1.
- Acetoacetyl-CoA + Acetyl-CoA + H2O → Coenzyme A + H+ + Hydroxymethylglutaryl CoA in the cytosol. Hydroxymethylglutaryl CoA synthase (ir) (EC 2.3.3.10), encoded by WP_092493907.1.
- 2 H+ + 2 Nicotinamide adenine dinucleotide phosphate - reduced + Hydroxymethylglutaryl CoA → Coenzyme A + 2 Nicotinamide adenine dinucleotide phosphate + R Mevalonate in the cytosol. Hydroxymethylglutaryl CoA reductase (ir) (EC 1.1.1.34), encoded by WP_092493972.1.
- 3-Oxooctanoyl-CoA + Coenzyme A → Acetyl-CoA + Hexanoyl-CoA (n-C6:0CoA) in the cytosol. 3-ketoacyl-CoA thiolase (EC 2.3.1.9), encoded by WP_092502917.1.
- 3-Oxodecanoyl-CoA + Coenzyme A → Acetyl-CoA + Octanoyl-CoA (n-C8:0CoA) in the cytosol. 3-ketoacyl-CoA thiolase (EC 2.3.1.9), encoded by WP_092502917.1.
- 3-Oxododecanoyl-CoA + Coenzyme A → Acetyl-CoA + Decanoyl-CoA (n-C10:0CoA) in the cytosol. 3-ketoacyl-CoA thiolase (EC 2.3.1.9), encoded by WP_092502917.1.
- 3-Oxotetradecanoyl-CoA + Coenzyme A → Acetyl-CoA + Dodecanoyl-CoA (n-C12:0CoA) in the cytosol. 3-ketoacyl-CoA thiolase (EC 2.3.1.9), encoded by WP_092502917.1.
- 3-Oxohexadecanoyl-CoA + Coenzyme A → Acetyl-CoA + Tetradecanoyl-CoA (n-C14:0CoA) in the cytosol. 3-ketoacyl-CoA thiolase (EC 2.3.1.9), encoded by WP_092502917.1.
- Nicotinate D-ribonucleotide + Diphosphate ⇌ H+ + Nicotinate + 5-Phospho-alpha-D-ribose 1-diphosphate in the cytosol. Nicotinate phosphoribosyltransferase, no gene assigned.
- H+ + Nicotinamide adenine dinucleotide - reduced + O2 → Hydrogen peroxide + Nicotinamide adenine dinucleotide in the cytosol. NADH oxidase (EC 1.6.3.3), encoded by WP_092502059.1 and WP_092504792.1.
- 3-Phospho-D-glyceroyl phosphate + ADP ⇌ 3-Phospho-D-glycerate + ATP in the cytosol. Phosphoglycerate kinase, encoded by WP_092503165.1.
- 3-Phospho-D-glycerate ⇌ D-Glycerate 2-phosphate in the cytosol. Phosphoglycerate mutase (EC 5.4.2.12), encoded by WP_092503167.1 or WP_092506052.1.